Protein homeostasis > proteolysis > serine-type peptidase activities > S10-class serine carboxypeptidase (SCPL)
Physcomitrium patens, MapMan bin assignment (PLAZA 5.0)

Identifier: 19.4.2.2
Parent bin: Protein homeostasis > proteolysis > serine-type peptidase activities

Genes assigned to this bin (20):
- LOC112294681 (serine carboxypeptidase 24)
- LOC112294904 (serine carboxypeptidase-like)
- Pp3c6_20630
- Pp3c27_8590
- LOC112287566 (serine carboxypeptidase 24)
- LOC112288832 (serine carboxypeptidase-like 50)
- Pp3c15_15080
- LOC112292855 (uncharacterized LOC112292855)
- LOC112279261 (serine carboxypeptidase 24)
- LOC112286993 (serine carboxypeptidase 24)
- LOC112282273 (serine carboxypeptidase-like 22)
- LOC112281133 (serine carboxypeptidase 24)
- LOC112282704 (serine carboxypeptidase 24)
- LOC112291252 (serine carboxypeptidase 24)
- LOC112278075 (serine carboxypeptidase-like)
- LOC112284564 (serine carboxypeptidase 24)
- LOC112286393 (serine carboxypeptidase 1)
- LOC112288380 (serine carboxypeptidase-like)
- LOC112276853 (putative serine carboxypeptidase-like 23)
- LOC112294228 (serine carboxypeptidase 24)
